GMP biosynthesis in Dyadobacter soli

Class: Purine metabolism. Proteins placed by automatic annotation (unreviewed entries).

Sub-pathway: GMP from XMP (L-Gln route)
Step 1 of 1: GMP synthase (glutamine-hydrolyzing) (EC 6.3.5.2). Genes: guaA (SAMN04487996_1232, A0A1G7X001)
  XMP + L-glutamine + ATP + H2O = GMP + L-glutamate + AMP + diphosphate + 2 H(+) [RHEA:11680]
